MapMan bin: Solute transport > carrier-mediated transport > MFS superfamily > small solute transporter (BT1)
Species: Oryza brachyantha
Database: MapMan bin assignment (PLAZA 5.0)
Identifier: 24.2.2.5
Parent bin: Solute transport > carrier-mediated transport > MFS superfamily

Genes assigned to this bin (8):
- LOC102700076 (folate-biopterin transporter 1, chloroplastic-like)
- LOC102708016 (probable folate-biopterin transporter 4)
- OB0042G10070
- OB03G44090
- OB04G24800
- OB05G23010
- OB06G15240
- OB09G17360
